# Valine, leucine and isoleucine biosynthesis - Clostridium botulinum B1 Okra
KEGG pathway cbb00290
Organism: Clostridium botulinum B1 Okra (Prokaryotes > Bacteria > Clostridia > Clostridium)
Projected from a reference pathway through KEGG orthologs, so not all of it need apply to this organism.
Class: Metabolism > Amino acid metabolism

Isoleucine biosynthesis, threonine => 2-oxobutanoate => isoleucine (module M00570, partly present):
1) L-Threonine => 2-Oxobutanoate. L-Threonine <=> 2-Oxobutanoate + Ammonia (R00996, EC 4.3.1.19). Catalysed by threonine dehydratase: ilvA (CLD_0999).
2) 2-Oxobutanoate => (S)-2-Aceto-2-hydroxybutanoate. Reaction R08648. No gene is listed for this step.
3) (S)-2-Aceto-2-hydroxybutanoate <=> (R)-3-Hydroxy-3-methyl-2-oxopentanoate. Reaction R05069. No gene is listed for this step.
4) (R)-3-Hydroxy-3-methyl-2-oxopentanoate <=> (R)-2,3-Dihydroxy-3-methylpentanoate. Reaction R05068. No gene is listed for this step.
5) (R)-2,3-Dihydroxy-3-methylpentanoate => (S)-3-Methyl-2-oxopentanoic acid. (R)-2,3-Dihydroxy-3-methylpentanoate <=> (S)-3-Methyl-2-oxopentanoic acid + H2O (R05070, EC 4.2.1.9). Catalysed by dihydroxy-acid dehydratase: ilvD (CLD_0459).
6) (S)-3-Methyl-2-oxopentanoic acid => L-Isoleucine. L-Isoleucine + 2-Oxoglutarate <=> (S)-3-Methyl-2-oxopentanoic acid + L-Glutamate (R02199, EC 2.6.1.42). Catalysed by branched-chain amino acid aminotransferase: CLD_1818.

Further reactions:
  (R)-2,3-Dihydroxy-3-methylbutanoate => 3-Methyl-2-oxobutanoic acid. (R)-2,3-Dihydroxy-3-methylbutanoate <=> 3-Methyl-2-oxobutanoic acid + H2O (R04441, EC 4.2.1.9). Catalysed by dihydroxy-acid dehydratase: ilvD.
  3-Methyl-2-oxobutanoic acid => L-Valine. L-Valine + 2-Oxoglutarate <=> 3-Methyl-2-oxobutanoic acid + L-Glutamate (R01214, EC 2.6.1.42). Catalysed by branched-chain amino acid aminotransferase: CLD_1818.
  L-Leucine <=> 4-Methyl-2-oxopentanoate. L-Leucine + 2-Oxoglutarate <=> 4-Methyl-2-oxopentanoate + L-Glutamate (R01090, EC 2.6.1.42). Catalysed by branched-chain amino acid aminotransferase: CLD_1818.
